One subsystem of EMBL GEMs Sulfuritalea hydrogenivorans sk43H DSM 22779, a genome-scale metabolic model of Sulfuritalea hydrogenivorans sk43H DSM 22779: 6 reactions and 3 genes.
The model file names no subsystems; reactions are grouped by the subsystem or pathway that their identifiers have in BiGG, VMH, KEGG or MetaCyc, so a group may be only a fragment of its pathway.

1. Acetyl CoA C acyltransferase  decanoyl CoA, EC 2.3.1.16
   Acetyl-CoA + Decanoyl CoA <-> 3-Oxododecanoyl-CoA + CoA  (cytosol)
   Genes: WP_041098264.1

2. Acetyl CoA C acyltransferase  dodecanoyl CoA
   Acetyl-CoA + Dodecanoyl CoA n C120CoA <-> 3-Oxotetradecanoyl-CoA + CoA  (cytosol)
   Genes: WP_041098264.1

3. Acyl CoA dehydrogenase  2 methylbutnoyl CoA, EC 1.3.99.2
   O2 + 2 2-Methylbutanoyl-CoA -> 2 H2O + 2 Trans-2-Methylbut-2-enoyl-CoA  (cytosol)
   Genes: WP_041101304.1

4. Acyl CoA dehydrogenase  decanoyl CoA, EC 1.1.1, 1.3.99.3
   NAD+ + Decanoyl CoA <-> Trans-Dec-2-enoyl-CoA + H+ + NADH  (cytosol)
   Genes: WP_041101304.1

5. Acyl CoA dehydrogenase  dodecanoyl CoA
   NAD+ + Dodecanoyl CoA n C120CoA <-> H+ + NADH + Trans Dodec 2 enoyl CoA  (cytosol)
   Genes: WP_041101304.1

6. 3 hydroxyacyl CoA dehydrogenase
   NAD+ + 3-Hydroxy-2-methylpropanoate -> H+ + NADH + S Methylmalonate semialdehyde  (cytosol)
   Genes: WP_041098262.1

Subsystem: Lipids